Tricarboxylic acid cycle in Nonomuraea deserti

Class: Carbohydrate metabolism. Proteins placed by automatic annotation (unreviewed entries).

Sub-pathway: (S)-malate from fumarate
Step 1 of 1: fumarate hydratase (EC 4.2.1.2). Genes: fumC (E1292_42445, A0A4V2Y7C6)
  (S)-malate = fumarate + H2O [RHEA:12460]

Sub-pathway: isocitrate from oxaloacetate
Step 1 of 2: citrate synthase (unknown stereospecificity) (EC 2.3.3.16); citrate (Si)-synthase (EC 2.3.3.1). Genes: E1292_01730 (A0A4R4W214)
  oxaloacetate + acetyl-CoA + H2O = citrate + CoA + H(+) [RHEA:16845]
Step 2 of 2: aconitate hydratase (EC 4.2.1.3). Genes: acnA (E1292_26170, A0A4R4VH74)
  citrate = D-threo-isocitrate [RHEA:10336]

Sub-pathway: succinyl-CoA from 2-oxoglutarate (dehydrogenase route)
Step 1 of 1: dihydrolipoyllysine-residue succinyltransferase (EC 2.3.1.61); oxoglutarate dehydrogenase (succinyl-transferring) (EC 1.2.4.2). Genes: E1292_08925 (A0A4R4W1D4)
  N(6)-[(R)-dihydrolipoyl]-L-lysyl-[protein] + succinyl-CoA = N(6)-[(R)-S(8)-succinyldihydrolipoyl]-L-lysyl-[protein] + CoA [RHEA:15213]
  N(6)-[(R)-lipoyl]-L-lysyl-[protein] + 2-oxoglutarate + H(+) = N(6)-[(R)-S(8)-succinyldihydrolipoyl]-L-lysyl-[protein] + CO2 [RHEA:12188]

Sub-pathway: succinate from succinyl-CoA (ligase route)
Step 1 of 1: succinate--CoA ligase (ADP-forming) (EC 6.2.1.5); succinate--CoA ligase (GDP-forming) (EC 6.2.1.4). Genes: sucD (E1292_23110, A0A4R4VG09), sucD (E1292_15060, A0A4R4VKZ8), sucC (E1292_15065, A0A4R4VL34), sucC (E1292_23105, A0A4V2YA71)
  succinate + ATP + CoA = succinyl-CoA + ADP + phosphate [RHEA:17661]
  GTP + succinate + CoA = succinyl-CoA + GDP + phosphate [RHEA:22120]

Not placed at a step:
Other members. Genes: E1292_48240 (A0A4R4U5V3), E1292_34755 (A0A4R4V0U5), E1292_26565 (A0A4R4VGL3), E1292_10030 (A0A4R4W352)
